Nucleotide interconversion in Actinomyces odontolyticus F0309
Subsystem of AGORA2 Actinomyces odontolyticus F0309, a genome-scale metabolic model of Actinomyces odontolyticus F0309, version 2.01. It holds 62 reactions and 50 genes.

reaction | equation | compartment | EC | gene rule | PMID
ADK1: Adenylate Kinase | AMP + ATP ⇌ 2 ADP | cytosol | 2.7.4.3 | 649742.3.781_17.peg | -
ADK3: Adentylate Kinase (GTP) | AMP + GTP ⇌ ADP + GDP | cytosol | 2.7.4.10, 2.7.4.4 | 649742.3.781_17.peg | -
ADNCYC: Adenylate Cyclase | ATP → 3,5-cyclic AMP(1-) + Diphosphate | cytosol | 4.6.1.1 | (HMPREF0970_RS01665 or HMPREF0970_RS09580) or (HMPREF0970_RS09580 or HMPREF0970_RS01665) | -
ADPRDP: ADPribose Diphosphatase | ADPribose + H2O → AMP + 2 H+ + alpha-D-Ribose 5-phosphate | cytosol | 3.6.1.13 | WP_003795811.1 or HMPREF0970_RS09295 | -
ADSS: Adenylosuccinate Synthase | L-aspartate + GTP + IMP → N6-(1,2-Dicarboxyethyl)-AMP + GDP + 2 H+ + phosphate | cytosol | 6.3.4.4 | 649742.3.1121.peg | -
BPNT: 3, 5-Bisphosphate Nucleotidase | H2O + adenosine 3,5-bismonophosphate(4-) → AMP + phosphate | cytosol | 3.1.3.7, 3.1.3.97 | - | -
CYTK1: Cytidylate Kinase (CMP) | ATP + CMP ⇌ ADP + CDP | cytosol | 2.7.4.14, 2.7.4.25 | WP_039929782.1 or HMPREF0970_RS08805 | -
ADK5: adenylate kinase (CTP) | AMP + CTP ⇌ ADP + CDP | cytosol | - | 649742.3.781_17.peg | -
NDPK3: Nucleoside-Diphosphate Kinase (ATP:CDP) | ATP + CDP ⇌ ADP + CTP | cytosol | 2.7.4.6 | HMPREF0970_RS08075 or ndk [WP_003792595.1] | -
DCTPD2: dCTP deaminase | CTP + H2O + H+ → Ammonium + UTP | cytosol | 3.5.4.13 | HMPREF0970_RS07070 or WP_003791007.1 | -
CTPS1: CTP Synthase (NH3) | ATP + Ammonium + UTP → ADP + CTP + 2 H+ + phosphate | cytosol | 6.3.4.2 | WP_003792771.1 or HMPREF0970_RS04040 | -
RNTR3: ribonucleoside-triphosphate reductase (CTP) | CTP + Reduced thioredoxin → dCTP + H2O + Oxidized thioredoxin | cytosol | 1.17.4.2 | HMPREF0970_RS07270 or WP_004565661.1 | -
ADK8: adenylate kinase (dCTP) | AMP + dCTP ⇌ ADP + dCDP | cytosol | - | 649742.3.781_17.peg | -
CYTK2: Cytidylate Kinase (dCMP) | ATP + dCMP ⇌ ADP + dCDP | cytosol | 2.7.4.13, 2.7.4.14, 2.7.4.25 | HMPREF0970_RS08805 or WP_039929782.1 | -
NDPK7: Nucleoside-Diphosphate Kinase (ATP:dCDP) | ATP + dCDP ⇌ ADP + dCTP | cytosol | 2.7.4.6 | HMPREF0970_RS08075 or ndk [WP_003792595.1] | -
DCTPD: dCTP deaminase | dCTP + H2O + H+ → dUTP + Ammonium | cytosol | 3.5.4.13 | HMPREF0970_RS07070 or WP_003791007.1 | -
ADK11: adenylate kinase (dUTP) | AMP + dUTP ⇌ ADP + dUDP | cytosol | - | 649742.3.781_17.peg | -
NDPK6: Nucleoside-Diphosphate Kinase (ATP:dUDP) | ATP + dUDP ⇌ ADP + dUTP | cytosol | 2.7.4.6 | HMPREF0970_RS08075 or ndk [WP_003792595.1] | -
URIDK3: ATP:dUMP Phosphotransferase | ATP + dUMP ⇌ ADP + dUDP | cytosol | 3.2.1.18 | (WP_003796718.1 or HMPREF0970_RS08965) or WP_003797194.1 | -
NDPK2: Nucleoside-Diphosphate Kinase (ATP:UDP) | ATP + UDP ⇌ ADP + UTP | cytosol | 2.7.4.6 | 649742.3.1631_16.peg | -
RNTR4: ribonucleoside-triphosphate reductase (UTP) | Reduced thioredoxin + UTP → dUTP + H2O + Oxidized thioredoxin | cytosol | 1.17.4.2 | HMPREF0970_RS07270 or WP_004565661.1 | -
UTPATPT: Uridine triphosphate:AMP phosphotransferase | AMP + UTP ⇌ ADP + UDP | cytosol | 2.7.4.10 | 649742.3.781_17.peg | -
RNDR3: Ribonucleoside-Diphosphate Reductase (CDP) | CDP + Reduced thioredoxin → dCDP + H2O + Oxidized thioredoxin | cytosol | 1.17.4.1 | HMPREF0970_RS09445 and (HMPREF0970_RS09545 or HMPREF0970_RS09575) and HMPREF0970_RS09440 | -
DGK1: Deoxyguanylate Kinase (dGMP:ATP) | ATP + dGMP ⇌ ADP + dGDP | cytosol | 2.7.4.12, 2.7.4.13, 2.7.4.8 | (WP_003796718.1 or HMPREF0970_RS08965) or (WP_003796718.1 or HMPREF0970_RS08965) | -
ADK9: adenylate kinase (dGTP) | AMP + dGTP ⇌ ADP + dGDP | cytosol | - | 649742.3.781_17.peg | -
NDPK5: Nucleoside-Diphosphate Kinase (ATP:dGDP) | ATP + dGDP ⇌ ADP + dGTP | cytosol | 2.7.4.6 | HMPREF0970_RS08075 or ndk [WP_003792595.1] | -
NTPTP1: Nucleoside triphosphate tripolyhydrolase | dGTP + H2O → Deoxyguanosine + triphosphate(5-) | cytosol | 3.1.5.1 | WP_003794852.1 | -
ADK2: adenylate kinase (Inorganic triphosphate) | AMP + triphosphate(5-) ⇌ ADP + Diphosphate | cytosol | 2.7.4.3 | WP_003795644.1 or HMPREF0970_RS04645 | -
DURIPP: Deoxyuridine Phosphorylase | Deoxyuridine + phosphate ⇌ 2-Deoxy-D-ribose 1-phosphate + uracil | cytosol | 2.4.2.1, 2.4.2.2, 2.4.2.3, 2.4.2.4 | (HMPREF0970_RS04360 or HMPREF0970_RS02800) or (WP_003795542.1 or WP_003794928.1) | -
IMPD: IMP Dehydrogenase | H2O + IMP + NAD+ → H+ + NADH + Xanthosine 5-phosphate | cytosol | 1.1.1.205 | 649742.3.956_19.peg | -
GMPS2: GMP Synthase | ATP + L-glutamine + H2O + Xanthosine 5-phosphate → AMP + L-glutamate + GMP + 2 H+ + Diphosphate | cytosol | 6.3.5.2 | 649742.3.732_17.peg or 649742.3.733_17.peg or 649742.3.736_17.peg | -
GK1: Guanylate Kinase (GMP:ATP) | ATP + GMP ⇌ ADP + GDP | cytosol | 2.7.4.8 | (WP_003796718.1 or HMPREF0970_RS08965) or (WP_003796718.1 or HMPREF0970_RS08965) | -
GK2: guanylate kinase (GMPdATP) | dATP + GMP ⇌ dADP + GDP | cytosol | 2.7.4.8 | WP_003796718.1 or HMPREF0970_RS08965 | -
ADK7: adenylate kinase (dATP) | AMP + dATP ⇌ ADP + dADP | cytosol | - | 649742.3.781_17.peg | -
NDPK8: Nucleoside-Diphosphate Kinase (ATP:dADP) | ATP + dADP ⇌ ADP + dATP | cytosol | 2.7.4.6 | HMPREF0970_RS08075 or ndk [WP_003792595.1] | -
r0345: ATP:AMP Phosphotransferase Ec:2.7.4.11 | ATP + dAMP(2-) ⇌ ADP + dADP | cytosol | 2.7.4.11 | HMPREF0970_RS04645 or WP_003795644.1 | -
NTD9: 5-Nucleotidase (GMP) | GMP + H2O → Guanosine + phosphate | cytosol | 3.1.3.5 | HMPREF0970_RS09885 or HMPREF0970_RS04405 or WP_003797090.1 or HMPREF0970_RS04400 | -
NTD10: 5-Nucleotidase (XMP) | H2O + Xanthosine 5-phosphate → phosphate + xanthosine | cytosol | 3.1.3.5 | HMPREF0970_RS04400 or HMPREF0970_RS04405 or WP_003797090.1 or HMPREF0970_RS09885 | -
PUNP7: Purine-Nucleoside Phosphorylase (Xanthosine) | phosphate + xanthosine ⇌ alpha-D-Ribose 1-phosphate + Xanthine | cytosol | 2.4.2.-, 2.4.2.1 | (HMPREF0970_RS02800 or HMPREF0970_RS04360) or (WP_003794928.1 or WP_003795542.1) | -
PUNP1: Purine-Nucleoside Phosphorylase (Adenosine) | Adenosine + phosphate ⇌ Adenine + alpha-D-Ribose 1-phosphate | cytosol | 2.4.2.1 | (HMPREF0970_RS02800 or HMPREF0970_RS04360) or (WP_003795542.1 or WP_003794928.1) | -
INSH: Inosine hydrolase | H2O + Inosine → Hypoxanthine + D-ribose | cytosol | 3.2.2.8 | WP_003795186.1 | -
r0395: Hypoxanthine:Oxygen Oxidoreductase | H2O + Hypoxanthine + O2 → Hydrogen peroxide + Xanthine | cytosol | 1.17.3.2 | WP_004565661.1 | -
NDPK1: Nucleoside-Diphosphate Kinase (ATP:GDP) | ATP + GDP ⇌ ADP + GTP | cytosol | 2.7.4.6 | HMPREF0970_RS08075 or ndk [WP_003792595.1] | -
NDPK10: Nucleoside-Diphosphate Kinase (ATP:DIDP) | ATP + dIDP ⇌ ADP + dITP(4-) | cytosol | 2.7.4.6 | ndk [WP_003792595.1] | -
NPPH: ATP:nucleoside-phosphate phosphotransferase | ATP + Nucleoside phosphate ⇌ ADP + Nucleoside diphosphate | cytosol | - | WP_003796718.1 or HMPREF0970_RS08965 | -
NTD6: 5-Nucleotidase (dAMP) | dAMP(2-) + H2O → 2-deoxyadenosine + phosphate | cytosol | 3.1.3.5, 3.1.3.89 | HMPREF0970_RS04405 or WP_003797090.1 or HMPREF0970_RS04400 or HMPREF0970_RS09885 | -
DADA: Deoxyadenosine Deaminase | 2-deoxyadenosine + H2O + H+ → Deoxyinosine + Ammonium | cytosol | 3.5.4.4 | WP_003795083.1 or HMPREF0970_RS03215 or WP_003795073.1 or WP_003793817.1 or HMPREF0970_RS03185 or HMPREF0970_RS00230 | -
NTD7: 5-Nucleotidase (AMP) | AMP + H2O → Adenosine + phosphate | cytosol | 3.1.3.5 | HMPREF0970_RS09885 or HMPREF0970_RS04400 or WP_003797090.1 or HMPREF0970_RS04405 | -
ADNK1: Adenosine Kinase | Adenosine + ATP → ADP + AMP + H+ | cytosol | 2.7.1.20, 2.7.1.74 | WP_003796602.1 or HMPREF0970_RS08655 | -
NTD8: 5-Nucleotidase (dGMP) | dGMP + H2O → Deoxyguanosine + phosphate | cytosol | 3.1.3.5, 3.1.3.89 | HMPREF0970_RS04405 or WP_003797090.1 or HMPREF0970_RS04400 or HMPREF0970_RS09885 | -
RNDR1: Ribonucleoside-Diphosphate Reductase (ADP) | ADP + Reduced thioredoxin → dADP + H2O + Oxidized thioredoxin | cytosol | 1.17.4.1 | (HMPREF0970_RS09545 or HMPREF0970_RS09575) and HMPREF0970_RS09440 and HMPREF0970_RS09445 | -
RNDR2: Ribonucleoside-Diphosphate Reductase (GDP) | GDP + Reduced thioredoxin → dGDP + H2O + Oxidized thioredoxin | cytosol | 1.17.4.1 | HMPREF0970_RS09445 and (HMPREF0970_RS09575 or HMPREF0970_RS09545) and HMPREF0970_RS09440 | -
RNDR4: Ribonucleoside-Diphosphate Reductase (UDP) | Reduced thioredoxin + UDP → dUDP + H2O + Oxidized thioredoxin | cytosol | 1.17.4.1 | (HMPREF0970_RS09545 or HMPREF0970_RS09575) and HMPREF0970_RS09440 and HMPREF0970_RS09445 | -
RNTR1: ribonucleoside-triphosphate reductase (ATP) | ATP + Reduced thioredoxin → dATP + H2O + Oxidized thioredoxin | cytosol | 1.17.4.2 | HMPREF0970_RS07270 or WP_004565661.1 | -
RNTR2: ribonucleoside-triphosphate reductase (GTP) | GTP + Reduced thioredoxin → dGTP + H2O + Oxidized thioredoxin | cytosol | 1.17.4.2 | HMPREF0970_RS07270 or WP_004565661.1 | -
TMDS: Thymidylate Synthase | dUMP + 5,10-Methylenetetrahydrofolate → 7,8-Dihydrofolate + dTMP | cytosol | 2.1.1.45 | 649742.3.64_20.peg | -
DTMPK: DTMP Kinase | ATP + dTMP → ADP + dTDP | cytosol | 2.7.4.12, 2.7.4.13, 2.7.4.9 | HMPREF0970_RS10130 or WP_003797194.1 | -
ADK10: adenylate kinase (dTTP) | AMP + dTTP ⇌ ADP + dTDP | cytosol | - | 649742.3.781_17.peg | -
NDPK4: Nucleoside-Diphosphate Kinase (ATP:dTDP) | ATP + dTDP ⇌ ADP + dTTP | cytosol | 2.7.4.6 | HMPREF0970_RS08075 or ndk [WP_003792595.1] | -
UMPK: UMP Kinase | ATP + UMP ⇌ ADP + UDP | cytosol | 2.7.4.14, 2.7.4.22, 2.7.4.4 | (HMPREF0970_RS04645 or WP_003795644.1) or (WP_003796718.1 or HMPREF0970_RS08965) | -
CYTDK3: ITPcytidine 5-phosphotransferase | Cytidine + ITP(3-) → CMP + H+ + IDP(3-) | cytosol | 2.7.4.14 | HMPREF0970_RS08805 or WP_039929782.1 | -
NDPK9: Nucleoside-Diphosphate Kinase (ATP:IDP) | ATP + IDP(3-) ⇌ ADP + ITP(3-) | cytosol | 2.7.4.6 | HMPREF0970_RS08075 or ndk [WP_003792595.1] | -